Organism: Oryza sativa ssp. indica
Source: MapMan bin assignment (PLAZA 5.0)

Genes assigned to this bin (1):
- OsR498G0916784100.01

MapMan bin: Chromatin organisation > post-translational histone modification > PRC1 bifunctional histone ubiquitination and methylation reader complex > core components > LHP1-regulatory component ELP1
Identifier: 12.3.6.1.5
Parent bin: Chromatin organisation > post-translational histone modification > PRC1 bifunctional histone ubiquitination and methylation reader complex > core components
